KBase model GCF_001483965.1: Propanoate metabolism
Organism: Carnobacterium antarcticum
4 reactions and 4 genes.
The model file names no subsystems; reactions are grouped by the subsystem or pathway that their identifiers have in BiGG, VMH, KEGG or MetaCyc, so a group may be only a fragment of its pathway.

1. propanoyl-CoA:formate C-propanoyltransferase, EC 2.3.1.-, 2.3.1.54
   CoA + 2-Oxobutyrate <=> Formate + Propionyl-CoA  (cytosol)
   Genes: NY10_RS03020

2. propanoyl-CoA:phosphate propanoyltransferase, EC 2.3.1.-, 2.3.1.222, 2.3.1.8
   Phosphate + Propionyl-CoA <=> CoA + Propionyl phosphate  (cytosol)
   Genes: NY10_RS06425

3. ATP:propanoate phosphotransferase, EC 2.7.2.1, 2.7.2.15
   ATP + Propionate <=> ADP + Propionyl phosphate  (cytosol)
   Genes: NY10_RS01030

4. glycerone-phosphate phosphate-lyase (methylglyoxal-forming), EC 4.2.3.3
   Glycerone-phosphate => Phosphate + 2-Oxopropanal  (cytosol)
   Genes: NY10_RS09595

Genes: NY10_RS03020, NY10_RS09595, NY10_RS06425, NY10_RS01030